# Phosphotransferase system (PTS) - Ezakiella coagulans
KEGG pathway ecou02060
Organism: Ezakiella coagulans (Prokaryotes > Bacteria > other Bacillota > Ezakiella)
Derived from the reference map by orthology, which does not show that the pathway is active here.
Class: Environmental Information Processing > Membrane transport

Interactions and regulation (reference wiring, genes placed by orthology):
  Key: -> activation, -| inhibition, => induced expression, =| repressed expression, --- binding, -+- dissociation, ..> indirect effect, -/- lost interaction, ... state change.
  ptsP -> M1R54_05485 [ptsH] (phosphorylation)
  M1R54_05485 [ptsH] -> M1R54_03510 [crr]; nagE (phosphorylation)
  M1R54_03510 [crr] is linked to D-Glucose 6-phosphate (relation type not given)
  nagE is linked to N-Acetyl-D-glucosamine 6-phosphate (relation type not given)
  M1R54_03510 [crr] is linked to Maltose 6'-phosphate/D-Glucose 6-phosphate (relation type not given)
  M1R54_03510 [crr] is linked to Arbutin 6-phosphate/Salicin 6-phosphate/6-Phospho-beta-D-glucosyl-(1,4)-D-glucose (relation type not given)
  M1R54_03510 [crr] is linked to N-Acetylmuramic acid 6-phosphate (relation type not given)
  M1R54_03510 [crr] is linked to alpha,alpha'-Trehalose 6-phosphate (relation type not given)
  D-Glucose is linked to M1R54_03510 [crr] (relation type not given)
  N-Acetyl-D-glucosamine is linked to nagE (relation type not given)
  Maltose/D-Glucose is linked to M1R54_03510 [crr] (relation type not given)
  Arbutin/Salicin/Cellobiose is linked to M1R54_03510 [crr] (relation type not given)
  alpha,alpha-Trehalose is linked to M1R54_03510 [crr] (relation type not given)
  N-Acetylmuramate is linked to M1R54_03510 [crr] (relation type not given)

Genes:
  ptsP (M1R54_03495): phosphoenolpyruvate--protein phosphotransferase [K08483; EC 2.7.3.9]
  M1R54_05485: HPr family phosphocarrier protein [K02784]
  M1R54_03510: PTS glucose transporter subunit IIA [K02777; EC 2.7.1.-]
  nagE (M1R54_03505): N-acetylglucosamine-specific PTS transporter subunit IIBC [K02804; EC 2.7.1.193]
